A KEGG organism pathway
Organism: Opitutaceae bacterium TAV5 (Prokaryotes > Bacteria > Verrucomicrobiota > unclassified Opitutaceae)
Derived from the reference map by orthology, which does not show that the pathway is active here.

## Reaction sequence 1
(1) Chorismate => Anthranilate. Chorismate + Ammonia <=> Anthranilate + Pyruvate + H2O (R00985, EC 4.1.3.27). Catalysed by anthranilate synthase component I: OPIT5_20520; anthranilate synthase component II: OPIT5_16320. Alternatively: Chorismate + L-Glutamine <=> Anthranilate + Pyruvate + L-Glutamate (R00986, EC 4.1.3.27). Catalysed by anthranilate synthase component I: OPIT5_20520; anthranilate synthase component II: OPIT5_16320.
(2) Anthranilate <=> N-(5-Phospho-D-ribosyl)anthranilate. N-(5-Phospho-D-ribosyl)anthranilate + Diphosphate <=> Anthranilate + 5-Phospho-alpha-D-ribose 1-diphosphate (R01073, EC 2.4.2.18). Catalysed by anthranilate phosphoribosyltransferase: OPIT5_28340.
(3) N-(5-Phospho-D-ribosyl)anthranilate <=> 1-(2-Carboxyphenylamino)-1-deoxy-D-ribulose 5-phosphate (R03509, EC 5.3.1.24). Catalysed by phosphoribosylanthranilate isomerase: OPIT5_04495.
(4) 1-(2-Carboxyphenylamino)-1-deoxy-D-ribulose 5-phosphate <=> Indoleglycerol phosphate. 1-(2-Carboxyphenylamino)-1-deoxy-D-ribulose 5-phosphate <=> Indoleglycerol phosphate + CO2 + H2O (R03508, EC 4.1.1.48). Catalysed by indole-3-glycerol phosphate synthase: OPIT5_16470.
(5) Indoleglycerol phosphate <=> L-Tryptophan. L-Serine + Indoleglycerol phosphate <=> L-Tryptophan + D-Glyceraldehyde 3-phosphate + H2O (R02722, EC 4.2.1.20). Catalysed by tryptophan synthase alpha chain: trpA (OPIT5_27520); tryptophan synthase beta chain: OPIT5_09760, OPIT5_27510.

## Reaction sequence 2 (genes listed for only part of it)
(1) Phosphoenolpyruvate + D-Erythrose 4-phosphate => 2-Dehydro-3-deoxy-D-arabino-heptonate 7-phosphate. Phosphoenolpyruvate + D-Erythrose 4-phosphate + H2O <=> 2-Dehydro-3-deoxy-D-arabino-heptonate 7-phosphate + Orthophosphate (R01826, EC 2.5.1.54). Catalysed by 3-deoxy-7-phosphoheptulonate synthase: OPIT5_18105; 3-deoxy-7-phosphoheptulonate synthase: OPIT5_09535.
(2) 2-Dehydro-3-deoxy-D-arabino-heptonate 7-phosphate => 3-Dehydroquinate. 2-Dehydro-3-deoxy-D-arabino-heptonate 7-phosphate <=> 3-Dehydroquinate + Orthophosphate (R03083, EC 4.2.3.4). Catalysed by 3-dehydroquinate synthase: OPIT5_25540.
(3) 3-Dehydroquinate <=> 3-Dehydroshikimate. 3-Dehydroquinate <=> 3-Dehydroshikimate + H2O (R03084, EC 4.2.1.10). Catalysed by 3-dehydroquinate dehydratase II: OPIT5_19900.
(4) 3-Dehydroshikimate <=> Shikimate. Shikimate + NADP+ <=> 3-Dehydroshikimate + NADPH + H+ (R02413, EC 1.1.1.25). Catalysed by shikimate dehydrogenase: OPIT5_11920.
(5) Shikimate => Shikimate 3-phosphate. ATP + Shikimate <=> ADP + Shikimate 3-phosphate (R02412, EC 2.7.1.71). Catalysed by shikimate kinase: aroK (OPIT5_27770).
(6) Shikimate 3-phosphate <=> 5-O-(1-Carboxyvinyl)-3-phosphoshikimate. Reaction R03460. No gene is listed for this step.
(7) 5-O-(1-Carboxyvinyl)-3-phosphoshikimate => Chorismate. 5-O-(1-Carboxyvinyl)-3-phosphoshikimate <=> Chorismate + Orthophosphate (R01714, EC 4.2.3.5). Catalysed by chorismate synthase: OPIT5_10610.

## Further reactions
Chorismate <=> Prephenate (R01715, EC 5.4.99.5). Catalysed by chorismate mutase / prephenate dehydratase: OPIT5_03410.
Prephenate => Phenylpyruvate. Prephenate <=> Phenylpyruvate + H2O + CO2 (R01373, EC 4.2.1.51). Catalysed by chorismate mutase / prephenate dehydratase: OPIT5_03410.
Phenylpyruvate <=> L-Phenylalanine. L-Phenylalanine + 2-Oxoglutarate <=> Phenylpyruvate + L-Glutamate (R00694, EC 2.6.1.1, 2.6.1.9). Catalysed by aspartate aminotransferase: OPIT5_30745; histidinol-phosphate aminotransferase: OPIT5_19825, OPIT5_28685.
3-(4-Hydroxyphenyl)pyruvate <=> L-Tyrosine. L-Tyrosine + 2-Oxoglutarate <=> 3-(4-Hydroxyphenyl)pyruvate + L-Glutamate (R00734, EC 2.6.1.1, 2.6.1.9). Catalysed by aspartate aminotransferase: OPIT5_30745; histidinol-phosphate aminotransferase: OPIT5_19825, OPIT5_28685.
L-Arogenate => L-Phenylalanine. L-Arogenate <=> L-Phenylalanine + H2O + CO2 (R00691, EC 4.2.1.51). Catalysed by chorismate mutase / prephenate dehydratase: OPIT5_03410.
Indoleglycerol phosphate <=> Indole. Indoleglycerol phosphate <=> Indole + D-Glyceraldehyde 3-phosphate (R02340, EC 4.2.1.20). Catalysed by tryptophan synthase alpha chain: trpA; tryptophan synthase beta chain: OPIT5_09760, OPIT5_27510.
Indole => L-Tryptophan. L-Serine + Indole <=> L-Tryptophan + H2O (R00674, EC 4.2.1.20). Catalysed by tryptophan synthase alpha chain: trpA; tryptophan synthase beta chain: OPIT5_09760, OPIT5_27510.

This pathway is Phenylalanine, tyrosine and tryptophan biosynthesis - Opitutaceae bacterium TAV5.
KEGG pathway obt00400
Class: Metabolism > Amino acid metabolism

## Modules complete in this genome
Tryptophan biosynthesis, chorismate => tryptophan (M00023)
